Organism: Chondrus crispus
Source: MapMan bin assignment (Mercator4 X4, Ensembl Plants 39)

HST homogentisate solanesyltransferase (1):
- CHC_T00000930001 (hypothetical protein)

APG1 MSBQ methyltransferase (1):
- CHC_T00009101001 (hypothetical protein)

MapMan bin: Coenzyme metabolism > prenylquinone synthesis > plastoquinone synthesis
Identifier: 7.8.3
Parent bin: Coenzyme metabolism > prenylquinone synthesis
Child terms with annotated genes: Coenzyme metabolism > prenylquinone synthesis > plastoquinone synthesis > HST homogentisate solanesyltransferase (1); Coenzyme metabolism > prenylquinone synthesis > plastoquinone synthesis > APG1 MSBQ methyltransferase (1)
